Organism: Primorskyibacter sedentarius. Proteins placed by automatic annotation (unreviewed entries).

Sub-pathway: (S)-lactate from pyruvate
Step 1 of 1: L-lactate dehydrogenase (EC 1.1.1.27). Genes: ldh (EDD52_101761, A0A4R3JML8)
  (S)-lactate + NAD(+) = pyruvate + NADH + H(+) [RHEA:23444]

Pathway: pyruvate fermentation to lactate (fermentation) in Primorskyibacter sedentarius.
